Bacterial invasion of epithelial cells - Haliaeetus leucocephalus (bald eagle)
KEGG pathway hle05100
Organism: Haliaeetus leucocephalus (bald eagle) (Eukaryotes > Animals > Birds > Accipitriformes)
Genes are placed on KEGG's reference pathway by orthology. The organism may not use every step.
Only part of this genome's gene assignments is listed here.
Class: Human Diseases > Infectious disease: bacterial

Many pathogenic bacteria can invade phagocytic and non-phagocytic cells and colonize them intracellularly, then become disseminated to other cells. Invasive bacteria induce their own uptake by non-phagocytic host cells (e.g. epithelial cells) using two mechanisms referred to as zipper model and trigger model. Listeria, Staphylococcus, Streptococcus, and Yersinia are examples of bacteria that enter using the zipper model. These bacteria express proteins on their surfaces that interact with cellular receptors, initiating signalling cascades that result in close apposition of the cellular membrane around the entering bacteria. Shigella and Salmonella are the examples of bacteria entering cells using the trigger model. These bacteria use type III secretion systems to inject protein effectors that interact with the actin cytoskeleton.

## Interactions and regulation (reference wiring, genes placed by orthology)
- Key: -> activation, -| inhibition, => induced expression, =| repressed expression, --- binding, -+- dissociation, ..> indirect effect, -/- lost interaction, ... state change.
- CDH1 -> CTNNB1
- CTNNB1 is linked to CTNNA1/CTNNA3/CTNNA2 and ARHGAP10 (relation type not given)
- ARHGAP10 -> ACTB/ACTG1/104834374 [ACTB_G1]
- CBL ubiquitinates MET
- MET phosphorylates GAB1
- GAB1 -> PIK3R2 group (PIK3R2, PIK3R1, PIK3R3, PIK3CB, PIK3CA, PIK3CD); CRK/CRKL
- PIK3R2 group -> CDC42
- CDC42 -> WASL
- WASL -> ACTR2 group (ACTR2, ACTR3, ACTR3B, ARPC5L, ARPC5, ARPC4, ARPC3, ARPC1A, ARPC1B, ARPC2)
- ACTR2 group -> ACTB/ACTG1/104834374 [ACTB_G1]
- CRK/CRKL -> DOCK1
- DOCK1 -> RAC1
- RAC1 -> WASF1/WASF2
- WASF1/WASF2 -> ACTR2 group
- SRC -> CTTN/104833457 [CTTN]; PTK2
- CTTN/104833457 [CTTN] -> DNM1/DNM3/DNM2
- PTK2 -> BCAR1
- BCAR1 phosphorylates PXN
- PXN -> ACTB/ACTG1/104834374 [ACTB_G1]
- FN1 -> ITGB1
- ITGB1 -> ILK
- ILK phosphorylates PXN
- ARHGEF26 -> RHOG/104830431 [RHOG]
- RHOG/104830431 [RHOG] -> ELMO2/ELMO3/104841266 [ELMO1]
- ELMO2/ELMO3/104841266 [ELMO1] -> DOCK1
- RHOA -> ACTB/ACTG1/104834374 [ACTB_G1]
- VCL -> ACTB/ACTG1/104834374 [ACTB_G1]

## Genes
- PIK3CB (104832206): phosphatidylinositol-4,5-bisphosphate 3-kinase catalytic subunit alpha/beta/delta [K00922; EC 2.7.1.153]
- PIK3CA (104835107): phosphatidylinositol-4,5-bisphosphate 3-kinase catalytic subunit alpha/beta/delta [K00922; EC 2.7.1.153]
- PIK3CD (104837915): phosphatidylinositol-4,5-bisphosphate 3-kinase catalytic subunit alpha/beta/delta [K00922; EC 2.7.1.153]
- DNM1 (104834039): dynamin 1/3 [K01528; EC 3.6.5.5]
- DNM3 (104840866): dynamin 1/3 [K01528; EC 3.6.5.5]
- CTNNB1 (104831405): catenin beta 1 [K02105]
- PIK3R2 (104828487): phosphoinositide-3-kinase regulatory subunit alpha/beta/delta [K02649]
- PIK3R1 (104839910): phosphoinositide-3-kinase regulatory subunit alpha/beta/delta [K02649]
- PIK3R3 (104841050): phosphoinositide-3-kinase regulatory subunit alpha/beta/delta [K02649]
- RAC1 (104833513): Ras-related C3 botulinum toxin substrate 1 [K04392]
- CDC42 (104837807): cell division control protein 42 [K04393]
- CRK (104835560): C-crk adapter molecule crk [K04438]
- CRKL (104836650): C-crk adapter molecule crk [K04438]
- RHOA (104835011): Ras homolog gene family, member A [K04513]
- CLTA (104830510): clathrin light chain A [K04644]
- CLTB (104838959): clathrin light chain B [K04645]
- CLTC (104835656): clathrin heavy chain [K04646]
- CLTCL1 (104840592): clathrin heavy chain [K04646]
- CBL (104840490): E3 ubiquitin-protein ligase CBL [K04707; EC 2.3.2.27]
- MET (104835818): hepatocyte growth factor receptor isoform X1 [K05099; EC 2.7.10.1]
- CDH1 (104839403): cadherin 1, type 1, E-cadherin [K05689]
- CTNNA1 (104839049): catenin alpha [K05691]
- CTNNA3 (104839604): catenin alpha [K05691]
- CTNNA2 (104840068): catenin alpha [K05691]
- ACTB (104833580): actin, cytoplasmic 1 [K05692]
- 104834374: actin, cytoplasmic type 5 [K05692]
- ACTG1 (104838684): actin, cytoplasmic 2 [K05692]
- VCL (104831908): vinculin [K05700]
- SRC (104842018): proto-oncogene tyrosine-protein kinase Src isoform X1 [K05704; EC 2.7.10.2]
- FN1 (104841534): fibronectin isoform X1 [K05717]
- ITGB1 (104828960): integrin beta 1 [K05719]
- PTK2 (104842104): focal adhesion kinase 1 isoform X1 [K05725; EC 2.7.10.2]
- BCAR1 (104842161): breast cancer anti-estrogen resistance 1 [K05726]
- WASF2 (104837203): WAS protein family, member 2 [K05748]
- WASF1 (104828158): WAS protein family, member 1 [K05753]
- ARPC5L (104833803): actin related protein 2/3 complex, subunit 5 [K05754]
- ARPC5 (104840012): actin related protein 2/3 complex, subunit 5 [K05754]
- ARPC4 (104834177): actin related protein 2/3 complex, subunit 4 [K05755]
- ARPC3 (104840903): actin related protein 2/3 complex, subunit 3 [K05756]
- ARPC1A (104833586): actin related protein 2/3 complex, subunit 1A/1B [K05757]
- ARPC1B (104833587): actin related protein 2/3 complex, subunit 1A/1B [K05757]
- ARPC2 (104832235): actin related protein 2/3 complex, subunit 2 [K05758]
- PXN (104836165): paxillin [K05760]
- CTTN (104829439): cortactin [K06106]
- 104833457: cortactin [K06106]
- ILK (104837527): integrin-linked protein kinase isoform X1 [K06272; EC 2.7.11.1]
- CAV1 (104835868): caveolin 1 [K06278]
- SHC1 (104829653): SHC-transforming protein 1 [K06279]
- 104830431: Ras homolog gene family, member G [K07863]
- RHOG (104837510): Ras homolog gene family, member G [K07863]
- GAB1 (104831396): GRB2-associated-binding protein 1 [K09593]
- 104841266: engulfment and cell motility protein 1 [K12366]
- CAV2 (104835869): caveolin 2 [K12958]
- CAV3 (104833579): caveolin 3 [K12959]
- DOCK1 (104840763): dedicator of cytokinesis protein 1 [K13708]
- MAD2L2 (104837891): mitotic spindle assembly checkpoint protein MAD2B [K13728]
- ARHGAP10 (104837173): Rho GTPase-activating protein 10 [K13736]
- CD2AP (104842169): CD2-associated protein [K13738]
- ARHGEF26 (104842568): Rho guanine nucleotide exchange factor 26 [K13744]
- SEPTIN3 (104835324): neuronal-specific septin-3 isoform X1 [K16938]
- SEPTIN6 (104832664): septin 6/8/11 [K16939]
- SEPTIN11 (104836778): septin 6/8/11 [K16939]
- SEPTIN8 (104838840): septin 6/8/11 [K16939]
- SEPTIN2 (104827903): septin 2 [K16942]
- 104840614: septin 2 [K16942]
- ACTR2 (104836441): actin-related protein 2 [K17260]
- SHC2 (104829150): SHC-transforming protein 2 [K17447]
- SHC3 (104832480): SHC-transforming protein 3 [K17448]
- SHC4 (104834500): SHC-transforming protein 4 [K17449]
- ACTR3 (104836558): actin-related protein 3 [K18584]
- ACTR3B (104843188): actin-related protein 3 [K18584]
- ELMO2 (104832933): engulfment and cell motility protein 2 [K18985]
- ELMO3 (104841782): engulfment and cell motility protein 3 [K19241]
- DNM2 (104834101): dynamin 2 [K23484; EC 3.6.5.5]
- WASL (104840390): neural Wiskott-Aldrich syndrome protein [K23612]
